A KEGG organism pathway
Organism: Prauserella marina (Prokaryotes > Bacteria > Actinomycetota > Prauserella)
Projected from a reference pathway through KEGG orthologs, so not all of it need apply to this organism.

[Genes]
  BAY61_02695: DNA-directed RNA polymerase subunit beta [K03043; EC 2.7.7.6]
  BAY61_02700: DNA-directed RNA polymerase subunit beta' [K03046; EC 2.7.7.6]
  BAY61_02885: DNA-directed RNA polymerase subunit alpha [K03040; EC 2.7.7.6]
  BAY61_19930: DNA-directed RNA polymerase subunit omega [K03060; EC 2.7.7.6]

This pathway is RNA polymerase - Prauserella marina.
KEGG pathway pmad03020
Class: Genetic Information Processing > Transcription
